A KEGG organism pathway
Organism: Primulina tabacum (Eukaryotes > Plants > Eudicots > African violet family)
Genes are placed on KEGG's reference pathway by orthology. The organism may not use every step.
Only part of this genome's gene assignments is listed here.

Reactions
1D-myo-Inositol 3-phosphate => myo-Inositol. 1D-myo-Inositol 3-phosphate + H2O <=> myo-Inositol + Orthophosphate (R01187, EC 3.1.3.25). Catalysed by myo-inositol-1(or 4)-monophosphatase: 142542526.
myo-Inositol + CDP-diacylglycerol => 1-Phosphatidyl-D-myo-inositol. CDP-diacylglycerol + myo-Inositol <=> CMP + 1-Phosphatidyl-D-myo-inositol (R01802, EC 2.7.8.11). Catalysed by CDP-diacylglycerol--inositol 3-phosphatidyltransferase: 142530806, 142539810.
1-Phosphatidyl-D-myo-inositol => 1,2-Diacyl-sn-glycerol + Inositol 1-phosphate. 1-Phosphatidyl-D-myo-inositol + H2O <=> Inositol 1-phosphate + 1,2-Diacyl-sn-glycerol (R03332, EC 3.1.4.11). Catalysed by phosphatidylinositol phospholipase C, delta: 142523673, 142524948, 142525053, 142525267, 142538557, 142548764.
Inositol 1-phosphate => myo-Inositol. Inositol 1-phosphate + H2O <=> myo-Inositol + Orthophosphate (R01185, EC 3.1.3.25). Catalysed by myo-inositol-1(or 4)-monophosphatase: 142542526.
1-Phosphatidyl-1D-myo-inositol 4-phosphate => 1-Phosphatidyl-D-myo-inositol 4,5-bisphosphate. ATP + 1-Phosphatidyl-1D-myo-inositol 4-phosphate <=> ADP + 1-Phosphatidyl-D-myo-inositol 4,5-bisphosphate (R03469, EC 2.7.1.68). Catalysed by 1-phosphatidylinositol-4-phosphate 5-kinase: 142504818, 142547185.
1-Phosphatidyl-D-myo-inositol 4,5-bisphosphate => D-myo-Inositol 1,4,5-trisphosphate + 1,2-Diacyl-sn-glycerol. 1-Phosphatidyl-D-myo-inositol 4,5-bisphosphate + H2O <=> D-myo-Inositol 1,4,5-trisphosphate + 1,2-Diacyl-sn-glycerol (R03435, EC 3.1.4.11). Catalysed by phosphatidylinositol phospholipase C, delta: 142523673, 142524948, 142525053, 142525267, 142538557, 142548764.
1D-myo-Inositol 1,4-bisphosphate => myo-Inositol 4-phosphate. 1D-myo-Inositol 1,3,4-trisphosphate + H2O <=> D-myo-Inositol 3,4-bisphosphate + Orthophosphate (R03427, EC 3.1.3.57). Catalysed by 3'(2'), 5'-bisphosphate nucleotidase / inositol polyphosphate 1-phosphatase: 142531379.
myo-Inositol 4-phosphate => myo-Inositol. myo-Inositol 4-phosphate + H2O <=> myo-Inositol + Orthophosphate (R01186, EC 3.1.3.25). Catalysed by myo-inositol-1(or 4)-monophosphatase: 142542526.
1D-myo-Inositol 1,3,4-trisphosphate => D-myo-Inositol 3,4-bisphosphate. 1D-myo-Inositol 1,4-bisphosphate + H2O <=> myo-Inositol 4-phosphate + Orthophosphate (R03393, EC 3.1.3.57). Catalysed by 3'(2'), 5'-bisphosphate nucleotidase / inositol polyphosphate 1-phosphatase: 142531379.
1D-myo-Inositol 1,3,4-trisphosphate => 1D-myo-Inositol 1,3,4,6-tetrakisphosphate. ATP + 1D-myo-Inositol 1,3,4-trisphosphate <=> ADP + 1D-myo-Inositol 1,3,4,6-tetrakisphosphate (R03429, EC 2.7.1.159). Catalysed by inositol-1,3,4-trisphosphate 5/6-kinase / inositol-tetrakisphosphate 1-kinase: 142522988, 142524367.
1D-myo-Inositol 1,3,4,5,6-pentakisphosphate => Phytic acid. Phytic acid + ADP <=> 1D-myo-Inositol 1,3,4,5,6-pentakisphosphate + ATP (R05202, EC 2.7.1.158). Catalysed by inositol-pentakisphosphate 2-kinase: 142532805.
Phytic acid => 1-Diphosinositol pentakisphosphate. ATP + Phytic acid <=> ADP + 1-Diphosinositol pentakisphosphate (R05799, EC 2.7.4.24). Catalysed by inositol-hexakisphosphate/diphosphoinositol-pentakisphosphate 1-kinase: 142545298.
5-PP-InsP5 => 1D-myo-Inositol 1,5-bis(diphosphate) 2,3,4,6-tetrakisphosphate. ATP + 5-PP-InsP5 <=> ADP + 1D-myo-Inositol 1,5-bis(diphosphate) 2,3,4,6-tetrakisphosphate (R08964, EC 2.7.4.24). Catalysed by inositol-hexakisphosphate/diphosphoinositol-pentakisphosphate 1-kinase: 142545298.
1-Phosphatidyl-D-myo-inositol => 1-Phosphatidyl-1D-myo-inositol 3-phosphate. ATP + 1-Phosphatidyl-D-myo-inositol <=> ADP + 1-Phosphatidyl-1D-myo-inositol 3-phosphate (R03362, EC 2.7.1.137). Catalysed by phosphatidylinositol 3-kinase: 142536818.
1-Phosphatidyl-1D-myo-inositol 3,5-bisphosphate => 1-Phosphatidyl-1D-myo-inositol 5-phosphate. 1-Phosphatidyl-1D-myo-inositol 3,5-bisphosphate + H2O <=> 1-Phosphatidyl-1D-myo-inositol 5-phosphate + Orthophosphate (R10928, EC 3.1.3.95). Catalysed by myotubularin-related protein 1/2: 142538031.
1-Phosphatidyl-1D-myo-inositol 4-phosphate => 1,2-Diacyl-sn-glycerol + 1D-myo-Inositol 1,4-bisphosphate. 1-Phosphatidyl-1D-myo-inositol 4-phosphate + H2O <=> 1D-myo-Inositol 1,4-bisphosphate + 1,2-Diacyl-sn-glycerol (R10952, EC 3.1.4.11). Catalysed by phosphatidylinositol phospholipase C, delta: 142523673, 142524948, 142525053, 142525267, 142538557, 142548764.

Other genes on the map
142505151: calmodulin [K02183]
142505993: putative calcium-binding protein CML46 [K02183]
142521484: calmodulin-like [K02183]
142524194: calmodulin-7-like [K02183]
142528979: calmodulin-7 [K02183]
142529795: LOW QUALITY PROTEIN: calmodulin-like [K02183]
142530180: calmodulin-like [K02183]
142534487: putative calcium-binding protein CML46 [K02183]
142538558: putative calcium-binding protein CML46 [K02183]
142539259: putative calmodulin-3 [K02183]
142540218: putative calcium-binding protein CML46 [K02183]
142540797: calmodulin-like [K02183]
142541747: calmodulin-like [K02183]
142543204: calmodulin-7-like [K02183]
142544136: putative calcium-binding protein CML46 [K02183]
142545542: calmodulin-7-like [K02183]
142546242: calmodulin [K02183]
142547529: calmodulin-7-like [K02183]
142548416: calmodulin-7 [K02183]
142550306: putative calcium-binding protein CML46 [K02183]
142550883: calcium-binding protein CP1 [K02183]
142552033: calmodulin-7-like [K02183]
142556865: putative calcium-binding protein CML45 [K02183]

Name of this pathway: Phosphatidylinositol signaling system - Primulina tabacum
KEGG pathway ptab04070
Class: Environmental Information Processing > Signal transduction
